A KEGG organism pathway
Organism: Panicum hallii (Hall's panicgrass) (Eukaryotes > Plants > Monocots > Grass family)
Projected from a reference pathway through KEGG orthologs, so not all of it need apply to this organism.

Genes
  112893123: probable chromatin-remodeling complex ATPase chain [K11654; EC 5.6.2.-]
  112880687: DNA polymerase epsilon subunit 3 [K02326; EC 2.7.7.7]
  112877201: histone-binding protein MSI1 homolog [K10752]
  112881884: histone-binding protein MSI1-like [K10752]
  112893644: WD-40 repeat-containing protein MSI4-like [K10752]
  112888704: CHD3-type chromatin-remodeling factor PICKLE [K11643; EC 5.6.2.-]
  112891493: CHD3-type chromatin-remodeling factor PICKLE-like [K11643; EC 5.6.2.-]
  112880284: probable histone deacetylase 19 [K06067; EC 3.5.1.98]
  112888596: histone deacetylase 1 isoform X1 [K06067; EC 3.5.1.98]
  112892516: histone deacetylase 2-like [K06067; EC 3.5.1.98]
  112897274: histone deacetylase 6-like isoform X1 [K06067; EC 3.5.1.98]
  112899583: histone deacetylase 9 isoform X1 [K06067; EC 3.5.1.98]
  112895172: ATP-dependent helicase BRM isoform X1 [K11647; EC 5.6.2.-]
  112885936: chromatin structure-remodeling complex protein BSH [K11648]
  112874990: SWI/SNF complex subunit SWI3D-like isoform X1 [K11649]
  112882382: SWI/SNF complex subunit SWI3B [K11649]
  112885665: SWI/SNF complex subunit SWI3C-like [K11649]
  112899976: SWI/SNF complex subunit SWI3A-like [K11649]
  112901170: SWI/SNF complex subunit SWI3D-like isoform X1 [K11649]
  112902230: SWI/SNF complex subunit SWI3C-like isoform X1 [K11649]
  112877177: SWI/SNF complex component SNF12 homolog [K11650]
  112876452: actin-related protein 4 [K11340]
  112875401: bromodomain-containing protein DDB_G0270170-like [K22184]
  112879435: uncharacterized protein LOC112879435 [K22184]
  112881739: bromodomain-containing protein 4-like [K22184]
  112874186: chromatin-remodeling ATPase INO80 [K11665; EC 5.6.2.-]
  112898805: chromatin-remodeling complex subunit ies6 isoform X1 [K11667]
  112887261: uncharacterized protein LOC112887261 [K11671]
  112894333: ubiquitin carboxyl-terminal hydrolase 2-like [K05610; EC 3.4.19.12]
  112897881: ubiquitin carboxyl-terminal hydrolase 2-like [K05610; EC 3.4.19.12]
  112895932: ruvB-like protein 1 [K04499; EC 5.6.2.4]
  112879466: ruvB-like 2 [K11338; EC 5.6.2.3]
  112883484: ruvB-like 2 [K11338; EC 5.6.2.3]
  112893813: actin-related protein 5 isoform X1 [K11672]
  112875155: actin-related protein 9 [K11673]
  112887135: protein PHOTOPERIOD-INDEPENDENT EARLY FLOWERING 1 isoform X1 [K11661; EC 5.6.2.-]
  112884457: SWR1-complex protein 4 [K11324]
  112889496: transcription initiation factor TFIID subunit 14b-like [K11341]
  112897009: SWR1 complex subunit 2 [K11664]
  112873128: probable histone H2A variant 1 [K11251]
  112875375: probable histone H2AXb [K11251]
  112877850: probable histone H2A variant 3 [K11251]
  112877851: probable histone H2A variant 3 [K11251]
  112881405: probable histone H2A.2 [K11251]
  112881406: probable histone H2A.1 [K11251]
  112881904: probable histone H2A.5 [K11251]
  112881905: histone H2A-like [K11251]
  112883827: probable histone H2AXb [K11251]
  112884832: probable histone H2A.6 [K11251]
  112884833: probable histone H2A.6 [K11251]
  112885547: probable histone H2AXb [K11251]
  112886431: probable histone H2A.4 [K11251]
  112902535: probable histone H2A variant 3 [K11251]
  112893378: actin-related protein 6 [K11662]
  112874777: SWR1 complex subunit 6 [K11663]
  112879891: transcription-associated protein 1-like [K08874]
  112891029: protein MRG1 isoform X1 [K11339]
  112881429: uncharacterized protein LOC112881429 [K11322]
  112890127: chromatin modification-related protein MEAF6 isoform X1 [K11344]

Name of this pathway: ATP-dependent chromatin remodeling - Panicum hallii (Hall's panicgrass)
KEGG pathway phai03082
Class: Genetic Information Processing > Chromosome
